IMP biosynthesis via de novo pathway in Anoxybacteroides voinovskiense

Class: Purine metabolism. Proteins placed by automatic annotation (unreviewed entries).

Sub-pathway: IMP from 5-formamido-1-(5-phospho-D-ribosyl)imidazole-4-carboxamide
Step 1 of 1: IMP cyclohydrolase (EC 3.5.4.10); phosphoribosylaminoimidazolecarboxamide formyltransferase (EC 2.1.2.3). Genes: purH (GGR02_003166, A0A840E2D3)
  IMP + H2O = 5-formamido-1-(5-phospho-D-ribosyl)imidazole-4-carboxamide [RHEA:18445]
  (6R)-10-formyltetrahydrofolate + 5-amino-1-(5-phospho-beta-D-ribosyl)imidazole-4-carboxamide = 5-formamido-1-(5-phospho-D-ribosyl)imidazole-4-carboxamide + (6S)-5,6,7,8-tetrahydrofolate [RHEA:22192]

Sub-pathway: N(1)-(5-phospho-D-ribosyl)glycinamide from 5-phospho-alpha-D-ribose 1-diphosphate
Step 1 of 2: amidophosphoribosyltransferase (EC 2.4.2.14). Genes: purF (GGR02_003163, A0A840DUI9)
  5-phospho-beta-D-ribosylamine + L-glutamate + diphosphate = 5-phospho-alpha-D-ribose 1-diphosphate + L-glutamine + H2O [RHEA:14905]
Step 2 of 2: phosphoribosylamine--glycine ligase (EC 6.3.4.13). Genes: purD (GGR02_003167, A0A840DXV3)
  5-phospho-beta-D-ribosylamine + glycine + ATP = N(1)-(5-phospho-beta-D-ribosyl)glycinamide + ADP + phosphate + H(+) [RHEA:17453]

Sub-pathway: N(2)-formyl-N(1)-(5-phospho-D-ribosyl)glycinamide from N(1)-(5-phospho-D-ribosyl)glycinamide (10-formyl THF route)
Step 1 of 1: phosphoribosylglycinamide formyltransferase 1 (EC 2.1.2.2). Genes: purN (GGR02_003165, A0A840DUT6)
  N(1)-(5-phospho-beta-D-ribosyl)glycinamide + (6R)-10-formyltetrahydrofolate = N(2)-formyl-N(1)-(5-phospho-beta-D-ribosyl)glycinamide + (6S)-5,6,7,8-tetrahydrofolate + H(+) [RHEA:15053]

Sub-pathway: 5-amino-1-(5-phospho-D-ribosyl)imidazole from N(2)-formyl-N(1)-(5-phospho-D-ribosyl)glycinamide
Step 1 of 2: phosphoribosylformylglycinamidine synthase (EC 6.3.5.3). Genes: purS (GGR02_003160, A0A840DQQ2), purL (GGR02_003162, A0A840DUX2)
  N(2)-formyl-N(1)-(5-phospho-beta-D-ribosyl)glycinamide + L-glutamine + ATP + H2O = 2-formamido-N(1)-(5-O-phospho-beta-D-ribosyl)acetamidine + L-glutamate + ADP + phosphate + H(+) [RHEA:17129]
Step 1 of 2: phosphoribosylformylglycinamidine synthase (EC 6.3.5.3); glutaminase (EC 3.5.1.2). Genes: purQ (GGR02_003161, A0A840DQC1)
  N(2)-formyl-N(1)-(5-phospho-beta-D-ribosyl)glycinamide + L-glutamine + ATP + H2O = 2-formamido-N(1)-(5-O-phospho-beta-D-ribosyl)acetamidine + L-glutamate + ADP + phosphate + H(+) [RHEA:17129]
  L-glutamine + H2O = L-glutamate + NH4(+) [RHEA:15889]
Step 2 of 2: phosphoribosylformylglycinamidine cyclo-ligase (EC 6.3.3.1). Genes: purM (GGR02_003164, A0A840DQJ3)
  2-formamido-N(1)-(5-O-phospho-beta-D-ribosyl)acetamidine + ATP = 5-amino-1-(5-phospho-beta-D-ribosyl)imidazole + ADP + phosphate + H(+) [RHEA:23032]

Sub-pathway: 5-amino-1-(5-phospho-D-ribosyl)imidazole-4-carboxylate from 5-amino-1-(5-phospho-D-ribosyl)imidazole (N5-CAIR route)
Step 1 of 2: 5-(carboxyamino)imidazole ribonucleotide synthase (EC 6.3.4.18). Genes: purK (GGR02_003157, A0A840DXU4)
  5-amino-1-(5-phospho-beta-D-ribosyl)imidazole + hydrogencarbonate + ATP = 5-carboxyamino-1-(5-phospho-D-ribosyl)imidazole + ADP + phosphate + 2 H(+) [RHEA:19317]
Step 2 of 2: 5-(carboxyamino)imidazole ribonucleotide mutase (EC 5.4.99.18). Genes: purE (GGR02_003156, A0A840E2C3)
  5-carboxyamino-1-(5-phospho-D-ribosyl)imidazole + H(+) = 5-amino-1-(5-phospho-D-ribosyl)imidazole-4-carboxylate [RHEA:13193]

Sub-pathway: 5-amino-1-(5-phospho-D-ribosyl)imidazole-4-carboxamide from 5-amino-1-(5-phospho-D-ribosyl)imidazole-4-carboxylate
Step 1 of 2: phosphoribosylaminoimidazolesuccinocarboxamide synthase (EC 6.3.2.6). Genes: purC (GGR02_003159, A0A840E0R5)
  5-amino-1-(5-phospho-D-ribosyl)imidazole-4-carboxylate + L-aspartate + ATP = (2S)-2-[5-amino-1-(5-phospho-beta-D-ribosyl)imidazole-4-carboxamido]succinate + ADP + phosphate + 2 H(+) [RHEA:22628]
Step 2 of 2: adenylosuccinate lyase (EC 4.3.2.2). Genes: GGR02_003158 (A0A840DZC8)
  (2S)-2-[5-amino-1-(5-phospho-beta-D-ribosyl)imidazole-4-carboxamido]succinate = 5-amino-1-(5-phospho-beta-D-ribosyl)imidazole-4-carboxamide + fumarate [RHEA:23920]
  N(6)-(1,2-dicarboxyethyl)-AMP = fumarate + AMP [RHEA:16853]

Sub-pathway: formate from 10-formyl-5,6,7,8-tetrahydrofolate
Step 1 of 1: formyltetrahydrofolate deformylase (EC 3.5.1.10). Genes: purU (GGR02_000022, A0A840DT13)
  (6R)-10-formyltetrahydrofolate + H2O = (6S)-5,6,7,8-tetrahydrofolate + formate + H(+) [RHEA:19833]
